A KEGG organism pathway
Organism: Bifidobacterium thermophilum (Prokaryotes > Bacteria > Actinomycetota > Bifidobacterium)
Derived from the reference map by orthology, which does not show that the pathway is active here.

## Reaction sequence 1
1. Acetyl-CoA <=> Acetyl phosphate. Acetyl-CoA + Orthophosphate <=> CoA + Acetyl phosphate (R00230, EC 2.3.1.8). Catalysed by phosphate acetyltransferase: D805_0896.
2. Acetyl phosphate <=> Acetate. ATP + Acetate <=> ADP + Acetyl phosphate (R00315, EC 2.7.2.1). Catalysed by acetate kinase: D805_0895.

## Further reactions
2-Oxoglutarate + Taurine => L-Glutamate + Sulfoacetaldehyde. Taurine + 2-Oxoglutarate <=> Sulfoacetaldehyde + L-Glutamate (R01684, EC 2.6.1.55). Catalysed by taurine---2-oxoglutarate transaminase: D805_0339.

The pathway described above: Taurine and hypotaurine metabolism - Bifidobacterium thermophilum
KEGG pathway btp00430
Class: Metabolism > Metabolism of other amino acids

## Modules complete in this genome
Phosphate acetyltransferase-acetate kinase pathway, acetyl-CoA => acetate (M00579)
